Organism: Rhodoferax antarcticus ANT.BR. Proteins placed by automatic annotation (unreviewed entries).

Member: magnesium chelatase (EC 6.6.1.1). Genes: bchI (BLL52_2401, A0A1Q8YE86)
  protoporphyrin IX + Mg(2+) + ATP + H2O = Mg-protoporphyrin IX + ADP + phosphate + 3 H(+) [RHEA:13961]
Other members. Genes: bchY (BLL52_2365, A0A1Q8YDK6), bchZ (BLL52_2366, A0A1Q8YDS0)

Pathway: bacteriochlorophyll biosynthesis (porphyrin-containing compound metabolism) in Rhodoferax antarcticus ANT.BR.
